Secondary metabolism > terpenoids > terpene biosynthesis
Elaeis guineensis, MapMan bin assignment (PLAZA 5.0)

Identifier: 9.1.4
Parent bin: Secondary metabolism > terpenoids
Child terms with annotated genes: Secondary metabolism > terpenoids > terpene biosynthesis > isopentenyl phosphate kinase (1); Secondary metabolism > terpenoids > terpene biosynthesis > mono-/sesquiterpene-/diterpene synthase (12); Secondary metabolism > terpenoids > terpene biosynthesis > triterpenoid synthase (6)

Secondary metabolism > terpenoids > terpene biosynthesis > isopentenyl phosphate kinase (1):
p5.00_sc00118_p0016

Secondary metabolism > terpenoids > terpene biosynthesis > mono-/sesquiterpene-/diterpene synthase (12):
- p5.00_sc08156_p0001
- p5.00_sc00154_p0071
- p5.00_sc01442_p0001
- p5.00_sc06286_p0001
- p5.00_sc00228_p0005
- p5.00_sc00766_p0001
- p5.00_sc00646_p0001
- p5.00_sc00008_p0004
- p5.00_sc00228_p0028
- p5.00_sc00228_p0006
- p5.00_sc00154_p0069
- p5.00_sc00209_p0001

Secondary metabolism > terpenoids > terpene biosynthesis > triterpenoid synthase (6):
p5.00_sc00077_p0026, p5.00_sc00077_p0024, p5.00_sc00217_p0028, p5.00_sc00217_p0029, p5.00_sc00300_p0001, p5.00_sc00077_p0027
